Organism: Homo sapiens

Components:
- ARHGEF18 (Rho guanine nucleotide exchange factor 18, UniProt Q6ZSZ5)
- MAGEE2 (Melanoma-associated antigen E2, UniProt Q8TD90)

hu.MAP: huMAP3_11886.1
Evidence: machine learning method evidence used in automatic assertion (ECO:0008004)

Complex: Predicted complex ARHGEF18-MAGEE2
Complex Portal accession: CPX-16373